Gut microbiome atlas model msp_0523: Primary bile acid biosynthesis
Organism: unclassified Alistipes (metagenomic species pangenome msp_0523)
8 reactions.
The model file names no subsystems; reactions are grouped by the subsystem or pathway that their identifiers have in BiGG, VMH, KEGG or MetaCyc, so a group may be only a fragment of its pathway.

1. Taurocholate amidohydrolase (rxn02015), EC 3.5.1.24
   H2O + Taurocholate ⇌ Taurine + Cholate  (cytosol)

2. chenodeoxycholoyltaurine amidohydrolase (rxn02796), EC 3.5.1.24, 3.5.1.74
   H2O + Taurochenodeoxycholate ⇌ Taurine + Chenodiol  (cytosol)

3. Glycochenodeoxycholate amidohydrolase (rxn02795), EC 3.5.1.24
   H2O + Glycochenodeoxycholate ⇌ Glycine + Chenodiol  (cytosol)

4. Glycocholate amidohydrolase (rxn04068), EC 3.5.1.24
   H2O + Glycocholate ⇌ Glycine + Cholate  (cytosol)

5. 3alpha,7alpha-Dihydroxy-5beta-cholestane:NAD+ oxidoreductase (rxn03292), EC 1.1.1.50, 1.1.1.53
   NADH + H+ + 7alpha-Hydroxy-5beta-cholestan-3-one → NAD + 5beta-Cholestane-3alpha,7alpha-diol  (cytosol)

6. 3alpha,7alpha-Dihydroxy-5beta-cholestane:NADP+ oxidoreductase (rxn03293), EC 1.1.1.50, 1.1.1.53
   NADPH + H+ + 7alpha-Hydroxy-5beta-cholestan-3-one → NADP + 5beta-Cholestane-3alpha,7alpha-diol  (cytosol)

7. 3alpha,7alpha,12alpha-Trihydroxy-5beta-cholestane:NAD+ (rxn03295), EC 1.1.1.50, 1.1.1.53
   NADH + H+ + 7alpha,12alpha-Dihydroxy-5beta-cholestan-3-one → NAD + 3alpha,7alpha,12alpha-Trihydroxycoprostane  (cytosol)

8. 3alpha,7alpha,12alpha-Trihydroxy-5beta-cholestane:NADP+ (rxn03296), EC 1.1.1.50, 1.1.1.53
   NADPH + H+ + 7alpha,12alpha-Dihydroxy-5beta-cholestan-3-one → NADP + 3alpha,7alpha,12alpha-Trihydroxycoprostane  (cytosol)